Lyases: other lyases (EC 4.99) in the metabolic network bigg_iYO844 of Bacillus subtilis (strain 168)

- Sirohydrochlorin ferrochetalase (SHCHF_2): Fe(2+) + Sirohydrochlorin => siroheme + 3 H(+) [cytoplasm]. Genes: sirB. EC 4.99.1.4
